# Riboflavin metabolism - Trichlorobacter lovleyi
KEGG pathway glo00740
Organism: Trichlorobacter lovleyi (Prokaryotes > Bacteria > Thermodesulfobacteriota > Trichlorobacter)
The steps and any description are KEGG's general ones. This genome's genes are matched to them by orthology.
Class: Metabolism > Metabolism of cofactors and vitamins

Riboflavin biosynthesis, plants and bacteria, GTP => riboflavin/FMN/FAD (module M00125, partly present):
1) GTP => 2,5-Diamino-6-(5-phospho-D-ribosylamino)pyrimidin-4(3H)-one. GTP + 4 H2O <=> Formate + 2,5-Diamino-6-(5-phospho-D-ribosylamino)pyrimidin-4(3H)-one + 2 Orthophosphate (R00425, EC 3.5.4.25). Catalysed by 3,4-dihydroxy 2-butanone 4-phosphate synthase / GTP cyclohydrolase II: Glov_0881, Glov_1289, Glov_1751.
2) 2,5-Diamino-6-(5-phospho-D-ribosylamino)pyrimidin-4(3H)-one => 5-Amino-6-(5'-phosphoribosylamino)uracil. 2,5-Diamino-6-(5-phospho-D-ribosylamino)pyrimidin-4(3H)-one + H2O <=> 5-Amino-6-(5'-phosphoribosylamino)uracil + Ammonia (R03459, EC 3.5.4.26). Catalysed by diaminohydroxyphosphoribosylaminopyrimidine deaminase / 5-amino-6-(5-phosphoribosylamino)uracil reductase: Glov_1749.
3) 5-Amino-6-(5'-phosphoribosylamino)uracil => 5-Amino-6-(5'-phospho-D-ribitylamino)uracil. 5-Amino-6-(5'-phospho-D-ribitylamino)uracil + NADP+ <=> 5-Amino-6-(5'-phosphoribosylamino)uracil + NADPH + H+ (R03458, EC 1.1.1.193). Catalysed by diaminohydroxyphosphoribosylaminopyrimidine deaminase / 5-amino-6-(5-phosphoribosylamino)uracil reductase: Glov_1749.
4) 5-Amino-6-(5'-phospho-D-ribitylamino)uracil => 5-Amino-6-(1-D-ribitylamino)uracil. Reaction R07280. No gene is listed for this step.
5) New starting compound: D-Ribulose 5-phosphate => L-3,4-Dihydroxybutan-2-one 4-phosphate. D-Ribulose 5-phosphate <=> L-3,4-Dihydroxybutan-2-one 4-phosphate + Formate (R07281, EC 4.1.99.12). Catalysed by 3,4-dihydroxy 2-butanone 4-phosphate synthase / GTP cyclohydrolase II: Glov_0881, Glov_1289, Glov_1751.
6) 5-Amino-6-(1-D-ribitylamino)uracil + L-3,4-Dihydroxybutan-2-one 4-phosphate => 6,7-Dimethyl-8-(D-ribityl)lumazine. 5-Amino-6-(1-D-ribitylamino)uracil + L-3,4-Dihydroxybutan-2-one 4-phosphate <=> 6,7-Dimethyl-8-(D-ribityl)lumazine + 2 H2O + Orthophosphate (R04457, EC 2.5.1.78). Catalysed by 6,7-dimethyl-8-ribityllumazine synthase: Glov_1216.
7) 6,7-Dimethyl-8-(D-ribityl)lumazine => Riboflavin. 2 6,7-Dimethyl-8-(D-ribityl)lumazine <=> Riboflavin + 5-Amino-6-(1-D-ribitylamino)uracil (R00066, EC 2.5.1.9). Catalysed by riboflavin synthase: Glov_1750.
8) Riboflavin => FMN. ATP + Riboflavin <=> ADP + FMN (R00549, EC 2.7.1.26). Catalysed by riboflavin kinase / FMN adenylyltransferase: Glov_1649.
9) FMN => FAD. ATP + FMN <=> Diphosphate + FAD (R00161, EC 2.7.7.2). Catalysed by riboflavin kinase / FMN adenylyltransferase: Glov_1649.

Further reactions:
* Dimethylallyl phosphate + Reduced FMN => Prenylated FMNH2. Dimethylallyl phosphate + Reduced FMN <=> Prenylated FMNH2 + Orthophosphate (R11225, EC 2.5.1.129). Catalysed by flavin prenyltransferase: Glov_0398.
